# Staphylococcus simulans QB7

Carbohydrate-active enzymes of this genome, by CAZy family (locus or protein name [GenBank protein]).
Taxonomy ID: 1286
Lineage: cellular organisms; Bacteria; Bacillati; Bacillota; Bacilli; Caryophanales; Staphylococcaceae; Staphylococcus
Glycoside Hydrolases (GH) in 14 proteins; GlycosylTransferases (GT) in 23 proteins; Carbohydrate Esterases (CE) in 1 proteins; Carbohydrate-Binding Modules (CBM) in 4 proteins

GH1 (1): NKW85_09070 (LacG) [XCC59248.1]
GH2 (2): NKW85_02400 [XCC60328.1]; NKW85_01995 (UidA) [XCC60252.1]
GH13 (1): NKW85_12065 (TreC) [XCC59802.1]
GH32 (2): NKW85_04545 [XCC60724.1]; NKW85_07475 [XCC58938.1]
GH35 (1): NKW85_00615 [XCC60003.1]
GH73 (4): NKW85_05465 [XCC60866.1]; NKW85_09130 [XCC59260.1]; NKW85_03190 [XCC60479.1]; NKW85_00235 [XCC59930.1]
GH170 (1): NKW85_01485 [XCC60155.1]
GHnc (2): NKW85_04270 [XCC60678.1]; NKW85_09895 [XCC59407.1]
GT2 (7): NKW85_01655 [XCC60188.1]; NKW85_11045 [XCC59627.1]; NKW85_12285 [XCC59842.1]; NKW85_01650 [XCC60187.1]; NKW85_08290 [XCC59095.1]; NKW85_01405 [XCC60140.1]; NKW85_01700 [XCC60197.1]
GT4 (7): NKW85_01400 [XCC60139.1]; NKW85_08270 [XCC59091.1]; NKW85_02880 [XCC60420.1]; NKW85_01370 [XCC60133.1]; NKW85_01675 [XCC60192.1]; NKW85_08295 [XCC59096.1]; NKW85_06880 (BshA) [XCC58825.1]
GT8 (1): NKW85_03700 [XCC60578.1]
GT26 (1): NKW85_11085 [XCC59635.1]
GT28 (1): NKW85_07040 [XCC58854.1]
GT51 (3): NKW85_06920 [XCC58833.1]; NKW85_04915 (SgtB) [XCC60795.1]; NKW85_05655 [XCC60903.1]
GT119 (3): NKW85_02775 [XCC60399.1]; NKW85_04350 [XCC60692.1]; NKW85_08735 [XCC59181.1]
CE9 (1): NKW85_01835 (NagA) [XCC60223.1]
CBM50 (2): NKW85_10420 [XCC59508.1]; NKW85_06780 (EbpS) [XCC58806.1]
CBM50+CBM50 (1): NKW85_10950 [XCC59609.1]
CBM50+CBM50+CBM50 (1): NKW85_12125 [XCC59813.1]